EMBL GEMs Streptococcus suis BM407: genome-scale metabolic model of Streptococcus suis BM407
Built automatically with CarveMe from the RefSeq genome (Machado et al. 2018, PMID 30192979).

The model has 1090 reactions, 820 metabolites and 468 genes. Metabolites by compartment: cytosol 589, extracellular space 131, periplasm 100.
The model file names no subsystems; reactions are grouped by the subsystem or pathway that their identifiers have in BiGG, VMH, KEGG or MetaCyc, so a group may be only a fragment of its pathway.

Subsystems (reactions, genes):
- Exchange and demand reactions: 132, 0
- Cell Envelope Biosynthesis: 91, 30
- Nucleotide Salvage Pathway: 86, 41
- Glycerophospholipid metabolism: 78, 9
- Transport: 76, 77
- Cofactor and Prosthetic Group Biosynthesis: 65, 52
- Alternate Carbon Metabolism: 63, 50
- Transport, Inner Membrane: 53, 23
- Transport, Outer Membrane Porin: 36, 1
- Transport, extracellular: 30, 10
- Purine and Pyrimidine Biosynthesis: 22, 22
- Methionine Metabolism: 22, 11
- Glycolysis / Gluconeogenesis: 19, 24
- Inorganic Ion Transport and Metabolism: 18, 4
- Valine, leucine, and isoleucine metabolism: 15, 8
- Folate Metabolism: 14, 9
- Cysteine Metabolism: 13, 9
- Threonine and Lysine Metabolism: 13, 10
- Oxidative Phosphorylation: 12, 6
- Tyrosine, Tryptophan, and Phenylalanine Metabolism: 12, 12
- Reactions with no subsystem: 11, 8
- Nucleotides and nucleic acids: 10, 3
- Pentose phosphate pathway: 10, 13
- Arginine and proline metabolism: 9, 8
- Glycine and Serine Metabolism: 9, 9
- Membrane Metabolism: 9, 0
- Membrane Lipid Metabolism: 8, 5
- Pyruvate metabolism: 7, 8
- Citric Acid Cycle: 7, 4
- Amino acids and related molecules: 7, 5
- Galactose metabolism: 6, 6
- Alanine and Aspartate Metabolism: 6, 7
- Methylglyoxal Metabolism: 6, 3
- Carbohydrates and related molecules: 6, 4
- Sterol Biosynthesis: 6, 3
- Pyrimidine metabolism: 5, 4
- Transport, Outer Membrane: 4, 1
- Murein Biosynthesis: 4, 4
- Nucleotide Metabolism: 4, 4
- Aromatic Compounds Degradation, B Ketoadipate pathway: 4, 1
- Fatty Acid Metabolism: 4, 0
- Lipopolysaccharide Biosynthesis / Recycling: 4, 0
- Starch and sucrose metabolism: 3, 5
- Butanoate metabolism: 3, 2
- Folate biosynthesis: 3, 2
- NAD Metabolism: 3, 4
- PHAs Metabolism: 2, 0
- Vitamins and Cofactor Biosynthesis: 2, 3
- Murein Recycling: 2, 0
- TCA cycle: 2, 2
- Glycerolipid metabolism: 2, 4
- ATP-driven transport: 2, 8
- Aromatic Compound degradation: 2, 0
- Nitrogen metabolism: 2, 1
- Membrane bioenergetics: 2, 1
- Polyprenyl Metabolism: 2, 1
- Glutamate metabolism: 2, 2
- Glucan Metabolism: 2, 3
- Glyoxylate Metabolism: 2, 1
- Laminarine Metabolism: 2, 3
- Biomass and maintenance functions: 2, 3
- Anaplerotic Reactions: 2, 3
- Glycine, serine, alanine, and threonine metabolism: 2, 2
- Carbohydrate Metabolism: 1, 1
- Vitamins & Cofactor Biosynthesis: 1, 1
- Alternate Carbon, Butanediol Metabolism: 1, 0
- Pyruvate Met: 1, 1
- Nucleotides: 1, 1
- Purine metabolism (De novo): 1, 2
- Other Amino Acid Metabolism: 1, 1
- Fatty acid synthesis: 1, 0
- Fructose and mannose metabolism: 1, 1
- Energy Metabolism: 1, 0
- Glyoxylate and dicarboxylate metabolism: 1, 1
- Calvin cycle/Pentose phosphate pathway: 1, 1
- Glutathione metabolism: 1, 1
- Nicotinate and nicotinamide metabolism: 1, 1
- Purine metabolism: 1, 1
- Amino Acid Metabolism: 1, 0
- Propanoate metabolism: 1, 0
- Histidine metabolism: 1, 2
- Starch metabolism: 1, 1
- Pyridoxine Metabolism: 1, 0
- Raffinose Metabolism: 1, 2
- Alternate Carbon source: 1, 1
- Sulfur metabolism: 1, 0
- Lipopolysaccharide biosynthesis: 1, 1
- Nucleotide interconversion: 1, 0
- Thiamine metabolism: 1, 0
- Tryptophan metabolism: 1, 1
- Aminosugar metabolism: 1, 1

Biomass reaction Biomass reaction: 0.000215957 10-Formyltetrahydrofolate + 0.497466 L-Alanine + 0.000215957 S-Adenosyl-L-methionine + 0.286451 L-Arginine + 0.233442 L-Asparagine + 0.233442 L-Aspartate + 52.4155 ATP + 0.00504062 Calcium + 0.00504062 Chloride + 0.000557809 Coenzyme A + 9.68419e-05 Co2+ + 0.129292 CTP + 0.000686609 Cu2+ + 0.0886878 L-Cysteine + 0.0253397 DATP + 0.0261638 DCTP + 0.0261638 DGTP + 0.0253397 DTTP + 0.000215957 Flavin adenine dinucleotide oxidized + 0.00650293 Fe2+ + 0.00756142 Fe3+ + 0.254849 L-Glutamine + 0.254849 L-Glutamate + 0.59329 Glycine + 0.208303 GTP + 47.0666 H2O + 0.0917461 L-Histidine + 0.281354 L-Isoleucine + 0.189029 Potassium + 0.436303 L-Leucine + 0.332324 L-Lysine + 0.148832 L-Methionine + 0.00840103 Magnesium + 0.000215957 5,10-Methylenetetrahydrofolate + 0.000669178 Mn2+ + 9.68419e-05 Menaquinol 8 + 0.00177318 Nicotinamide adenine dinucleotide + 0.000432883 Nicotinamide adenine dinucleotide phosphate + 0.179414 L-Phenylalanine + 0.214074 L-Proline + 0.000215957 Pyridoxal 5'-phosphate + 0.000215957 Riboflavin + 0.208977 L-Serine + 0.004201 Sulfate + 0.000215957 5,6,7,8-Tetrahydrofolate + 0.000215957 Thiamine diphosphate + 0.245675 L-Threonine + 0.0550478 L-Tryptophan + 0.133541 L-Tyrosine + 0.0968419 Undecaprenyl-diphospho-N-acetylmuramoyl-(N-acetylglucosamine)-L-ala-D-glu-meso-2,6-diaminopimeloyl-D-ala-D-ala + 0.139553 UTP + 0.409798 L-Valine + 0.000330231 Zinc => 52.2462 ADP + 52.2462 H+ + 52.242 Phosphate + 0.749462 Diphosphate